Organism: Pan troglodytes

Ligands in cell-cell communication lists:
- CCL11: listed by ConnectomeDB2025; inferred from the human pair; PMID 10477718, 11264152
- CCL13: listed by ConnectomeDB2025; inferred from the human pair; PMID 10477718, 9790730
- CCL14: listed by ConnectomeDB2025; inferred from the human pair; PMID 11085751
- CCL16: listed by ConnectomeDB2025; inferred from the human pair; PMID 11470772
- CCL2: listed by ConnectomeDB2025; inferred from the human pair; PMID 10477718
- CCL26: listed by ConnectomeDB2025; inferred from the human pair; PMID 15039444
- CCL3 (C-C motif chemokine 3): listed by ConnectomeDB2025; inferred from the human pair; PMID 11734558, 10477718, 11170631, 11700073, 8663314
- CCL4: listed by ConnectomeDB2025; inferred from the human pair; PMID 12427015, 16298345, 8663314
- CCL5: listed by ConnectomeDB2025; inferred from the human pair; PMID 10318947, 10477718, 11116158, 11700073, 14637022, 8663314, 9289016
- CCL7: listed by ConnectomeDB2025; inferred from the human pair; PMID 10477718
- CCL8: listed by ConnectomeDB2025; inferred from the human pair; PMID 10477718, 9468473, 9790730
- CXCL11: listed by ConnectomeDB2025; inferred from the human pair; PMID 15178708
- PGLYRP1: listed by ConnectomeDB2025; inferred from the human pair; PMID 30713770
- S100A4: listed by ConnectomeDB2025; inferred from the human pair; PMID 30713770

Receptor: CCR5
Protein name: C-C chemokine receptor type 5